# Chromatin organisation > post-translational histone modification > histone lysine methylation > class-IV histone methyltransferase (ATXR)

Organism: Capsicum annuum
Source: MapMan bin assignment (PLAZA 5.0)

Genes assigned to this bin (2):
- CAN.G481.41
- CAN.G853.47

Identifier: 12.3.3.5
Parent bin: Chromatin organisation > post-translational histone modification > histone lysine methylation
